Pathway: Cysteine and methionine metabolism - Sulfurovum indicum
KEGG pathway sinu00270
Organism: Sulfurovum indicum (Prokaryotes > Bacteria > Campylobacterota > Sulfurovum)
Genes are placed on KEGG's reference pathway by orthology. The organism may not use every step.
Class: Metabolism > Amino acid metabolism

Cysteine and methionine are sulfur-containing amino acids. Cysteine is synthesized from serine through different pathways in different organism groups. In bacteria and plants, cysteine is converted from serine (via acetylserine) by transfer of hydrogen sulfide. In animals, methionine-derived homocysteine is used as sulfur source and its condensation product with serine (cystathionine) is converted to cysteine. Cysteine is metabolized to pyruvate in multiple routes. Methionine is an essential amino acid, which animals cannot synthesize. In bacteria and plants, methionine is synthesized from aspartate. S-Adenosylmethionine (SAM), synthesized from methionine and ATP, is a methyl group donor in many important transfer reactions including DNA methylation for regulation of gene expression. SAM may also be used to regenerate methionine in the methionine salvage pathway.

Cysteine biosynthesis, serine => cysteine (module M00021, complete in this genome)
(1) L-Serine <=> O-Acetyl-L-serine. L-Serine + Acetyl-CoA <=> O-Acetyl-L-serine + CoA (R00586, EC 2.3.1.30). Catalysed by serine O-acetyltransferase: cysE (IMZ28_06960), IMZ28_00205.
(2) O-Acetyl-L-serine + Hydrogen sulfide => L-Cysteine. O-Acetyl-L-serine + Hydrogen sulfide <=> L-Cysteine + Acetate (R00897, EC 2.5.1.47). Catalysed by cysteine synthase: cysK (IMZ28_09025).

Methionine biosynthesis, aspartate => homoserine => methionine (module M00017, partly present)
(1) L-Aspartate => 4-Phospho-L-aspartate. ATP + L-Aspartate <=> ADP + 4-Phospho-L-aspartate (R00480, EC 2.7.2.4). Catalysed by aspartate kinase: IMZ28_08705.
(2) 4-Phospho-L-aspartate => L-Aspartate 4-semialdehyde. L-Aspartate 4-semialdehyde + Orthophosphate + NADP+ <=> 4-Phospho-L-aspartate + NADPH + H+ (R02291, EC 1.2.1.11). Catalysed by aspartate-semialdehyde dehydrogenase: IMZ28_03730.
(3) L-Aspartate 4-semialdehyde <=> L-Homoserine. L-Homoserine + NAD+ <=> L-Aspartate 4-semialdehyde + NADH + H+ (R01773, EC 1.1.1.3). Catalysed by homoserine dehydrogenase: IMZ28_09655. Alternatively: L-Homoserine + NADP+ <=> L-Aspartate 4-semialdehyde + NADPH + H+ (R01775, EC 1.1.1.3). Catalysed by homoserine dehydrogenase: IMZ28_09655.
(4) L-Homoserine <=> O-Succinyl-L-homoserine. Succinyl-CoA + L-Homoserine <=> CoA + O-Succinyl-L-homoserine (R01777, EC 2.3.1.46). Catalysed by homoserine O-acetyltransferase/O-succinyltransferase: IMZ28_03075.
(5) O-Succinyl-L-homoserine => L-Cystathionine. Reaction R03260. No gene is listed for this step.
(6) From the product of step 3: L-Homoserine => O-Phospho-L-homoserine. ATP + L-Homoserine <=> ADP + O-Phospho-L-homoserine (R01771, EC 2.7.1.39). Catalysed by homoserine kinase: IMZ28_02195.
(7) O-Phospho-L-homoserine => L-Cystathionine. Reaction R13363. No gene is listed for this step.
(8) L-Cystathionine => L-Homocysteine. L-Cystathionine + H2O <=> L-Homocysteine + Ammonia + Pyruvate (R01286, EC 4.4.1.13). Catalysed by cysteine-S-conjugate beta-lyase: IMZ28_08975.
(9) L-Homocysteine => L-Methionine. 5-Methyltetrahydrofolate + L-Homocysteine <=> Tetrahydrofolate + L-Methionine (R00946, EC 2.1.1.13). Catalysed by 5-methyltetrahydrofolate--homocysteine methyltransferase: metH (IMZ28_02945). Alternatively: 5-Methyltetrahydropteroyltri-L-glutamate + L-Homocysteine <=> Tetrahydropteroyltri-L-glutamate + L-Methionine (R04405, EC 2.1.1.14). Catalysed by 5-methyltetrahydropteroyltriglutamate--homocysteine methyltransferase: metE (IMZ28_08360).

Further reactions
* L-Methionine => S-Adenosyl-L-methionine. Orthophosphate + Diphosphate + S-Adenosyl-L-methionine <=> ATP + L-Methionine + H2O (R00177, EC 2.5.1.6). Catalysed by S-adenosylmethionine synthetase: IMZ28_02030, IMZ28_05100.
* 5'-Methylthioadenosine => 5-Methylthio-D-ribose. 5'-Methylthioadenosine + H2O <=> Adenine + 5-Methylthio-D-ribose (R01401, EC 3.2.2.9). Catalysed by adenosylhomocysteine/aminodeoxyfutalosine nucleosidase: IMZ28_03280.
* 5'-Methylthioadenosine => S-Methyl-5-thio-D-ribose 1-phosphate. 5'-Methylthioadenosine + Orthophosphate <=> Adenine + S-Methyl-5-thio-D-ribose 1-phosphate (R01402, EC 2.4.2.28). Catalysed by purine-nucleoside/S-methyl-5'-thioadenosine phosphorylase / adenosine deaminase: pgeF (IMZ28_07005).
* S-Adenosyl-L-homocysteine => S-Ribosyl-L-homocysteine. S-Adenosyl-L-homocysteine + H2O <=> S-Ribosyl-L-homocysteine + Adenine (R00194, EC 3.2.2.9). Catalysed by adenosylhomocysteine/aminodeoxyfutalosine nucleosidase: IMZ28_03280.
* S-Ribosyl-L-homocysteine => L-Homocysteine. S-Ribosyl-L-homocysteine <=> (S)-4,5-Dihydroxypentane-2,3-dione + L-Homocysteine (R01291, EC 4.4.1.21). Catalysed by S-ribosylhomocysteine lyase: luxS (IMZ28_09825).
* Methanethiol => L-Methionine. O-Acetyl-L-homoserine + Methanethiol <=> L-Methionine + Acetate (R00651, EC 2.5.1.49). Catalysed by O-acetylhomoserine (thiol)-lyase: IMZ28_03070, IMZ28_04675.
* L-Homoserine => O-Acetyl-L-homoserine. Acetyl-CoA + L-Homoserine <=> CoA + O-Acetyl-L-homoserine (R01776, EC 2.3.1.31). Catalysed by homoserine O-acetyltransferase/O-succinyltransferase: IMZ28_03075.
* O-Acetyl-L-homoserine => L-Homocysteine. O-Acetyl-L-homoserine + Hydrogen sulfide <=> L-Homocysteine + Acetate (R01287, EC 2.5.1.49). Catalysed by O-acetylhomoserine (thiol)-lyase: IMZ28_03070, IMZ28_04675.
* O-Acetyl-L-homoserine => L-Homocysteine. O-Acetyl-L-homoserine + Thiosulfate + Thioredoxin + H+ <=> L-Homocysteine + Sulfite + Thioredoxin disulfide + Acetate (R02026). Catalysed by O-acetylhomoserine (thiol)-lyase: IMZ28_03070, IMZ28_04675.
* 2-Oxobutanoate <=> (S)-2-Aminobutanoate. (S)-2-Aminobutanoate + 2-Oxoglutarate <=> 2-Oxobutanoate + L-Glutamate (R10991, EC 2.6.1.42). Catalysed by branched-chain amino acid aminotransferase: IMZ28_09590.
* L-Cysteine <=> Pyruvate. L-Cysteine + H2O <=> Hydrogen sulfide + Pyruvate + Ammonia (R00782, EC 4.4.1.13). Catalysed by cysteine-S-conjugate beta-lyase: IMZ28_08975.
* 3-Sulfino-L-alanine => 3-Sulfinylpyruvate. 3-Sulfino-L-alanine + 2-Oxoglutarate <=> 3-Sulfinylpyruvate + L-Glutamate (R02619, EC 2.6.1.1). Catalysed by aspartate aminotransferase: IMZ28_06965.
* L-Cysteine <=> Mercaptopyruvate. L-Cysteine + 2-Oxoglutarate <=> Mercaptopyruvate + Glutamate (R00896, EC 2.6.1.1). Catalysed by aspartate aminotransferase: IMZ28_06965.
* L-Cysteate <=> 3-Sulfopyruvate. L-Cysteate + 2-Oxoglutarate <=> 3-Sulfopyruvate + L-Glutamate (R02433, EC 2.6.1.1). Catalysed by aspartate aminotransferase: IMZ28_06965.
* L-Cystine => Thiocysteine. L-Cystine + H2O <=> Pyruvate + Ammonia + Thiocysteine (R02408, EC 4.4.1.13). Catalysed by cysteine-S-conjugate beta-lyase: IMZ28_08975.
* 3-Phosphonooxypyruvate <=> 3-Phospho-D-glycerate. 3-Phospho-D-glycerate + NAD+ <=> 3-Phosphonooxypyruvate + NADH + H+ (R01513, EC 1.1.1.95). Catalysed by D-3-phosphoglycerate dehydrogenase / 2-oxoglutarate reductase: IMZ28_08145.
* O-Phospho-L-serine => L-Cysteine. O-Phospho-L-serine + Hydrogen sulfide <=> L-Cysteine + Orthophosphate (R07274, EC 2.5.1.47). Catalysed by cysteine synthase: cysK.
* 1-Aminocyclopropane-1-carboxylate => 2-Oxobutanoate. 1-Aminocyclopropane-1-carboxylate + H2O <=> 2-Oxobutanoate + Ammonia (R00997, EC 3.5.99.7). Catalysed by 1-aminocyclopropane-1-carboxylate deaminase: IMZ28_02995.
* (2R)-3-Sulfolactate <=> 3-Sulfopyruvate. (2R)-3-Sulfolactate + NAD+ <=> 3-Sulfopyruvate + NADH + H+ (R07136, EC 1.1.1.37). Catalysed by malate dehydrogenase: IMZ28_08080, IMZ28_08085.

Compounds on the reference map, across all species
S-Adenosyl-L-methionine; S-Adenosyl-L-homocysteine; Pyruvate; L-Alanine; L-Aspartate; Glutathione; Sulfate; L-Serine; L-Methionine; Sulfite; L-Cysteine; 2-Oxobutanoate; L-Homocysteine; 5'-Methylthioadenosine; 3-Phospho-D-glycerate; L-Homoserine; Hydrogen sulfide; Methanethiol; L-Aspartate 4-semialdehyde; L-Cystine; L-Cysteate; 3-Sulfino-L-alanine; D-Cysteine; Mercaptopyruvate; O-Acetyl-L-serine; O-Phospho-L-serine; O-Acetyl-L-homoserine; O-Succinyl-L-homoserine; S-Adenosylmethioninamine; 4-Methylthio-2-oxobutanoic acid; 1-Aminocyclopropane-1-carboxylate; L-Homocystine; Thiocysteine; Dehydroalanine; L-Cystathionine; (S)-2-Aminobutanoate; L-Methionine S-oxide; 4-Phospho-L-aspartate; 5-Methylthio-D-ribose; N-Formylmethionine; 3-Phosphonooxypyruvate; S-Inosyl-L-homocysteine; S-Ribosyl-L-homocysteine; S-Methyl-5-thio-D-ribose 1-phosphate; S-Methyl-5-thio-D-ribulose 1-phosphate; Nicotianamine; Aminoacyl-L-methionine; S-Glutathionyl-L-cysteine; 3-Sulfinylpyruvate; 3-Sulfopyruvate; 3-Mercaptolactate; S-Sulfo-L-cysteine; Ethylene; 3-(Methylthio)propanoate; Sulfur dioxide; 1-Deoxy-D-xylulose 5-phosphate; HSO3-; (S)-3-Sulfolactate; (2R)-3-Sulfolactate; 1,2-Dihydroxy-5-(methylthio)pent-1-en-3-one; 2,3-Diketo-5-methylthiopentyl-1-phosphate; 2-Hydroxy-3-keto-5-methylthiopentenyl-1-phosphate; N-Acyl-L-homoserine lactone; 5'-S-Methyl-5'-thioinosine; gamma-L-Glutamyl-L-2-aminobutyrate; Ophthalmate; S-Methyl-1-thio-D-xylulose 5-phosphate

Modules complete in this genome
* Cysteine biosynthesis, serine => cysteine (M00021)

Related pathways
* Glycolysis / Gluconeogenesis; Alanine, aspartate and glutamate metabolism; Glycine, serine and threonine metabolism; Valine, leucine and isoleucine biosynthesis; Glutathione metabolism; Pyruvate metabolism; Propanoate metabolism; Pantothenate and CoA biosynthesis; Terpenoid backbone biosynthesis; Sulfur metabolism
